β-carotene biosynthesis

Organism: Zea mays Il14H
Source: MaizeGDB_E2P2_Il14H E2P2 pathway table (computationally predicted pathway/genome database)

Identifier: PWY-5943
Pathway class: C40 Carotenoid Biosynthesis
Evidence in the reference record: computational, experimental
References: PMID 9391170

Summary (from the reference record of this pathway):
General information: Carotenoids with cyclic ends are integral constituents of plants, algae and cyanobacteria photosynthetic reaction centers. Animals, including humans, cannot synthesize carotenoids, although they are an essential source of retinoids and vitamin A. These isoprenoids pigments are lipid-soluble and are involved in a variety of functions including: protection against photooxidative stress through energy-dissipation of excess light absorbed by the antenna pigments; light-harvest for photosynthesis; the prominent lutein, as well as zeaxanthin, are involved in the reduction of cataract and macular degeneration; others are exploited as coloring agents in flowers and fruits to attract pollinators (and in industry as food colorant) and agents of seed dispersal; finally they are precursors for the plant growth hormone abscisic acid and vitamin A (for a succinct review of the applications of carotenoids, see [PMID 15012246]). Carotenoids are C40 isoprenoids which consist of eight isoprene units and can be divided in two major groups: carotene and xanthophylls. Carotenes are linear or cyclized hydrocarbons such as lycopene, α-carotene and β-carotene. Xanthophylls are oxygenated derivatives (epoxy, keto or hydroxyl groups) of carotenes; for example: lutein, zeaxanthin. The carotenoid composition varies from species to species; the concentration and composition of xanthophylls are affected by light intensity and the accumulation of specific carotenoids in fruit and flower chromoplasts is a highly, developmentally regulated process [PMID 12232210, 8485401]. Important carotenoids variations are observed during fruit ripening (for review, see [PMID 10205893]). Higher plant chloroplasts typically accumulate lutein, β-carotene, violaxanthin and neoxanthin in the thylakoid membrane-bound photosystems [PMID 1885603]. β-Carotene is generally found in the reaction center where it plays a critical photoprotective role by quenching triplet chlorophyll and singlet oxygen, and can undergo rapid degradation during photooxidation. Adjacent to the reaction centers, in the core complex proteins, β-carotene and lutein can be found [PMID 1885603, 8444169]. Finally, the surrounding antenna complexes contain xanthophylls (lutein, violaxanthin and neoxanthin) [PMID 1885603, 8444169]. In the chromoplasts of ripening fruits and flower petals, and in the chloroplasts of senescing leaves, the carotenoids are found in membranes or in oil bodies or other structures within the stroma. This pathway: An important branch-point in the biosynthesis of carotenoids lies in the cyclization of the linear, pink all-trans-lycopene into carotenes with all-β-, all-ε- or mixed β and ε rings. The cyclization reactions are catalyzed by lycopene β- or ε-cyclases. These cyclases all share a conserved amino acid sequence signature and bind dinucleotides such as FAD and NADP [PMID 8837512], but otherwise share little resemblance. A single cyclization performed by a lycopene β-cyclase adds a β ring at one end, resulting in γ-carotene. A second cyclization at the other end produces all-trans-β-carotene.

Steps:
1. all-trans-lycopene => γ-carotene (EC 5.5.1.19; RXN1F-150)
   no enzyme is linked to this step in the database
2. γ-carotene => β-carotene (EC 5.5.1.19; RXN1F-151)
   enzyme: lycopene beta-cyclase, encoded by Zm00028ab184300, Zm00028ab241570

Genes (2): Zm00028ab184300, Zm00028ab241570
